# Lipid metabolism > fatty acid biosynthesis > plastidial fatty acid synthase (ptFAS) system > termination of fatty acid chains > palmitoyl-ACP thioesterase (FATB)

Organism: Fragaria vesca
Source: MapMan bin assignment (PLAZA 5.0)

Genes assigned to this bin (2):
- FvH4_1g04250
- FvH4_5g08660

Identifier: 5.1.4.7.2
Parent bin: Lipid metabolism > fatty acid biosynthesis > plastidial fatty acid synthase (ptFAS) system > termination of fatty acid chains
